Urate degradation in Oryza meyeriana var. granulata

Class: Purine metabolism. Proteins placed by automatic annotation (unreviewed entries).

Sub-pathway: (S)-allantoin from urate
Step 1 of 3: factor independent urate hydroxylase (EC 1.7.3.3). Genes: E2562_029030 (A0A6G1E446)
  urate + O2 + H2O = 5-hydroxyisourate + H2O2 [RHEA:21368]
